Lyases: carbon-nitrogen lyases (EC 4.3) in the metabolic network rhea_SYNE7 of Synechococcus elongatus (strain ATCC 33912 / PCC 7942 / FACHB-805) (Anacystis nidulans R2)

- 4-hydroxy-tetrahydrodipicolinate synthase: (2S,4S)-4-hydroxy-2,3,4,5-tetrahydrodipicolinate + H(+) + H2O <=> pyruvate + L-aspartate 4-semialdehyde [generic compartment 1]. Genes: Synpcc7942_1847. EC 4.3.3.7
- argininosuccinate lyase: H(+) + fumarate + L-arginine <=> Argininosuccinic acid [generic compartment 1]. Genes: Synpcc7942_2475. EC 4.3.2.1
- imidazole glycerol-phosphate synthase: 5-amino-1-(5-phospho-beta-D-ribosyl)imidazole-4-carboxamide + D-erythro-1-(imidazol-4-yl)glycerol 3-phosphate + H(+) + L-glutamate <=> 5-[(5-phospho-1-deoxy-D-ribulos-1-ylimino)methylamino]-1-(5-phospho-beta-D-ribosyl)imidazole-4-carboxamide + L-glutamine [generic compartment 1]. Genes: Synpcc7942_1481. EC 4.3.2.10
- 7,8-didemethyl-8-hydroxy-5-deazariboflavin synthase: 5'-deoxyadenosine + 7,8-didemethyl-8-hydroxy-5-deazariboflavin + H(+) + NH4(+) + L-methionine <=> S-adenosyl-L-methionine + 5-amino-5-(4-hydroxybenzyl)-6-(D-ribitylimino)-5,6-dihydrouracil [generic compartment 1]. Genes: Synpcc7942_0892. EC 4.3.1.32
